One subsystem of Path2Models BMID000000140710, a genome-scale metabolic model of Shigella boydii serotype 18 (strain CDC 3083-94 / BS512): 23 reactions and 35 genes.
The model assigns no subsystems; reactions are grouped by the KEGG pathway of their KEGG reaction, so a group may be only a fragment of its pathway. Arrows are two-way because the pipeline did not curate directions.

- D-xylulose 5-phosphate(2-) <-> D-ribulose 5-phosphate(2-) in the intracellular. D-Ribulose-5-phosphate 3-epimerase (EC 5.1.3.1), encoded by SbBS512_E3763 or MetaCyc_GI0O_3763_MONOMER.
- H(+) + D-ribulose 5-phosphate(2-) + ADP <-> ATP + D-Ribulose in the intracellular. ATP:D-ribulose 5-phosphotransferase (EC 2.7.1.16, 2.7.1.47), encoded by SbBS512_E0055.
- acceptor beta-D-glucuronoside + H2O <-> D-glucopyranuronate + a primary alcohol in the intracellular. beta-D-glucuronoside glucuronosohydrolase (EC 3.2.1.31), encoded by SbBS512_E1804.
- D-glucopyranuronate <-> D-fructuronate in the intracellular. D-glucuronate aldose-ketose-isomerase (EC 5.3.1.12), encoded by SbBS512_E3528.
- H(+) + NADH(2-) + D-fructuronate <-> D-mannonate + NAD(+) in the intracellular. D-Mannonate:NAD+ 5-oxidoreductase (EC 1.1.1.57), encoded by SbBS512_E4791.
- H2O + 2-dehydro-3-deoxy-D-gluconate <-> D-mannonate in the intracellular. D-mannonate hydro-lyase (EC 4.2.1.8), encoded by SbBS512_E4792 or MetaCyc_GI0O_4787_MONOMER.
- H2O + UDP-D-glucose(2-) + 2 NAD(+) <-> 3 H(+) + 2 NADH(2-) + UDP-alpha-D-glucuronate(3-) in the intracellular. UDP-glucose:NAD+ 6-oxidoreductase (EC 1.1.1.22), encoded by SbBS512_E1203 or MetaCyc_GI0O_1202_MONOMER.
- H(+) + NADH(2-) + D-Tagaturonate <-> D-altronate + NAD(+) in the intracellular. D-Altronate:NAD+ 3-oxidoreductase (EC 1.1.1.57, 1.1.1.58), encoded by SbBS512_E1685.
- H2O + 2-dehydro-3-deoxy-D-gluconate <-> D-altronate in the intracellular. D-altronate hydro-lyase (2-dehydro-3-deoxy-D-gluconate-forming) (EC 4.2.1.7), encoded by SbBS512_E3527 or MetaCyc_GI0O_3527_MONOMER.
- H(+) + NADH(2-) + 2,3-diketogulonate <-> 3-dehydro-L-gulonate + NAD(+) in the intracellular. 3-Dehydro-L-gulonate:NAD+ 2-oxidoreductase (EC 1.1.1.130), encoded by SbBS512_E3947.
- H(+) + NADPH + 2,3-diketogulonate <-> NADP(+) + 3-dehydro-L-gulonate in the intracellular. 3-Dehydro-L-gulonate:NADP+ 2-oxidoreductase (EC 1.1.1.130), encoded by SbBS512_E3947 or MetaCyc_GI0O_3948_MONOMER.
- H(+) + NADH(2-) + 3-deoxy-D-glycero-hexo-2,5-diulosonate <-> 2-dehydro-3-deoxy-D-gluconate + NAD(+) in the intracellular. 2-Dehydro-3-deoxy-D-gluconate:NAD+ 5-oxidoreductase (EC 1.1.1.125, 1.1.1.127), encoded by SbBS512_E3020 or MetaCyc_GI0O_3016_MONOMER.
- L-arabinopyranose <-> L-Ribulose in the intracellular. L-Arabinose aldose-ketose-isomerase (EC 5.3.1.4), encoded by SbBS512_E0054.
- H(+) + ADP + L-ribulose 5-phosphate(2-) <-> L-Ribulose + ATP in the intracellular. ATP:L-ribulose 5-phosphotransferase (EC 2.7.1.16), encoded by SbBS512_E0055.
- D-xylulose 5-phosphate(2-) <-> L-ribulose 5-phosphate(2-) in the intracellular. L-ribulose-5-phosphate 4-epimerase (EC 5.1.3.4), encoded by SbBS512_E0053 or SbBS512_E4728 or MetaCyc_GI0O_53_MONOMER or MetaCyc_GI0O_4723_MONOMER.
- L-xylulose 5-phosphate(2-) <-> L-ribulose 5-phosphate(2-) in the intracellular. L-ribulose-5-phosphate 3-epimerase (EC 5.-.-.-, 5.1.3.1, 5.1.3.22), encoded by SbBS512_E4727 or MetaCyc_GI0O_4722_MONOMER.
- D-xylose <-> D-Xylulose in the intracellular. D-xylose aldose-ketose-isomerase (EC 5.3.1.5), encoded by SbBS512_E3959.
- H(+) + diphosphate(3-) + UDP-D-glucose(2-) <-> H(+) + UTP (3-) + alpha-D-glucose 1-phosphate(2-) in the intracellular. UTP:alpha-D-glucose-1-phosphate uridylyltransferase (EC 2.7.7.9), encoded by SbBS512_E1191 or SbBS512_E1401 or MetaCyc_GI0O_1190_MONOMER or MetaCyc_GI0O_1401_MONOMER.
- D-Tagaturonate <-> alpha-D-galacturonate in the intracellular. D-Galacturonate aldose-ketose-isomerase (EC 5.3.1.12), encoded by SbBS512_E3528.
- H2O + a pectin <-> methanol + Pectate in the intracellular. Pectin pectylhydrolase (EC 3.1.1.11), encoded by SbBS512_E2580.
- 5-dehydro-4-deoxy-D-glucuronate <-> 3-deoxy-D-glycero-hexo-2,5-diulosonate in the intracellular. 5-Dehydro-4-deoxy-D-glucuronate ketol-isomerase (EC 5.3.1.17), encoded by SbBS512_E3017 or MetaCyc_GI0O_3013_MONOMER.
- ATP + L-Xylulose <-> ADP + L-Xylulose 1-phosphate in the intracellular. ATP:L-xylulose 1-phosphotransferase (EC 2.7.1.5), encoded by SbBS512_E4382.
- H(+) + 3-dehydro-L-gulonate 6-phosphate <-> L-xylulose 5-phosphate(2-) + CO(2) in the intracellular. 3-dehydro-L-gulonate-6-phosphate carboxy-lyase (EC 4.1.1.85), encoded by SbBS512_E4726 or MetaCyc_GI0O_4721_MONOMER.

Genes: SbBS512_E3763, MetaCyc_GI0O_3763_MONOMER, SbBS512_E1804, SbBS512_E0054, SbBS512_E0055, SbBS512_E0053, SbBS512_E4728, MetaCyc_GI0O_53_MONOMER, MetaCyc_GI0O_4723_MONOMER, SbBS512_E3959, SbBS512_E1191, SbBS512_E1401, MetaCyc_GI0O_1190_MONOMER, MetaCyc_GI0O_1401_MONOMER, SbBS512_E1203, MetaCyc_GI0O_1202_MONOMER, SbBS512_E3528, SbBS512_E4791, SbBS512_E4792, MetaCyc_GI0O_4787_MONOMER, SbBS512_E3527, MetaCyc_GI0O_3527_MONOMER, SbBS512_E1685, SbBS512_E3947, MetaCyc_GI0O_3948_MONOMER, SbBS512_E2580, SbBS512_E3017, MetaCyc_GI0O_3013_MONOMER, SbBS512_E3020, MetaCyc_GI0O_3016_MONOMER, SbBS512_E4382, SbBS512_E4726, MetaCyc_GI0O_4721_MONOMER, SbBS512_E4727, MetaCyc_GI0O_4722_MONOMER

Subsystem: Pentose and glucuronate interconversions